Cysteine Metabolism in Actinotignum schaalii CCUG 27420
Subsystem of EMBL GEMs Actinotignum schaalii CCUG 27420, a genome-scale metabolic model of Actinotignum schaalii CCUG 27420. It holds 7 reactions and 6 genes.
The model file names no subsystems; reactions are grouped by the subsystem or pathway that their identifiers have in BiGG, VMH, KEGG or MetaCyc, so a group may be only a fragment of its pathway.

1. Alanyl aminopeptidase (cys-gly) (AMPTASECG), EC 3.4.13.18
   Cys-Gly + H2O => L-Cysteine + Glycine  (cytosol)
   Genes: pepN

2. Cysteine Desulfhydrase (CYSDS), EC 4.4.1.8
   L-Cysteine + H2O => Hydrogen sulfide + Ammonium + Pyruvate  (cytosol)
   Genes: FB03_RS05070

3. Cysteine synthase (CYSS), EC 2.5.1.65
   O-Acetyl-L-serine + Hydrogen sulfide => Acetate + L-Cysteine + H+  (cytosol)
   Genes: cysK

4. 3',5'-bisphosphate nucleotidase (BPNT), EC 3.1.3.7
   H2O + Adenosine 3',5'-bisphosphate => AMP + Phosphate  (cytosol)

5. Sulfate adenyltransferase (SADT2), EC 2.7.7.4
   ATP + GTP + H2O + Sulfate => Adenosine 5'-phosphosulfate + GDP + Phosphate + Diphosphate  (cytosol)
   Genes: tuf

6. Adenylyl-sulfate kinase (ADSK), EC 2.7.1.25
   Adenosine 5'-phosphosulfate + ATP => ADP + H+ + 3'-Phosphoadenylyl sulfate  (cytosol)
   Genes: FB03_RS03225

7. Serine O-acetyltransferase (SERAT), EC 2.3.1.30
   Acetyl-CoA + L-Serine <=> O-Acetyl-L-serine + CoA  (cytosol)
   Genes: epsC

Genes: FB03_RS03225, pepN, FB03_RS05070, cysK, tuf, epsC